# Nutrient uptake > nitrogen assimilation

Organism: Arabidopsis thaliana
Source: MapMan bin assignment (PLAZA 5.0)

Nutrient uptake > nitrogen assimilation > systemic nitrogen signalling (14):
- AT1G06830 (Glutaredoxin family protein)
- AT1G47485 (carboxy-terminally encoded peptide protein)
- AT1G59835 (DNA-directed RNA polymerase II subunit RPB1-like protein)
- AT1G72180 (Leucine-rich receptor-like protein kinase family protein)
- AT2G23440 (uncharacterized protein)
- AT2G23445 (uncharacterized protein)
- AT2G30540 (Thioredoxin superfamily protein)
- AT2G35612 (copper amine oxidase family protein)
- AT2G47880 (Glutaredoxin family protein)
- AT3G50610 (DNA-directed RNA polymerase II subunit RPB1-like protein)
- AT3G62960 (Thioredoxin superfamily protein)
- AT5G66815 (uncharacterized protein)
- AT5G66816 (DNA-directed RNA polymerase II subunit RPB1-like protein)
- XIP1 (Leucine-rich repeat transmembrane protein kinase family protein)

Nutrient uptake > nitrogen assimilation > nitrate uptake system (20):
AT1G02110, AT1G25550, AT1G64530, AT1G68670, AT3G25790, AT3G60320, AT4G24715, CDPK1, CPK30, HRS1, NLP7, NRT1.1, NRT2.2, NRT2.3, NRT2.4, NRT2.5, NRT2.6, NRT2.7, NRT2:1, WR3

Nutrient uptake > nitrogen assimilation > nitrate assimilation (3):
- NIA1 (nitrate reductase 1)
- NIR1 (nitrite reductase 1)
- NIA2 (nitrate reductase 2)

Nutrient uptake > nitrogen assimilation > ammonium assimilation (9):
GS2, GLN1.3, GSR2, GLU2, GLU1, GLN1;5, GSR 1, GLN1;4, GLT1

Nutrient uptake > nitrogen assimilation > glutamate deamination (4):
- AT1G51720 (Amino acid dehydrogenase family protein)
- GDH1 (glutamate dehydrogenase 1)
- GDH2 (glutamate dehydrogenase 2)
- GDH3 (glutamate dehydrogenase 3)

Nutrient uptake > nitrogen assimilation > aspartate aminotransferase (5):
ASP1, ASP2, ASP3, ASP4, ASP5

Identifier: 25.1
Parent bin: Nutrient uptake
Child terms with annotated genes: Nutrient uptake > nitrogen assimilation > systemic nitrogen signalling (14); Nutrient uptake > nitrogen assimilation > nitrate uptake system (20); Nutrient uptake > nitrogen assimilation > nitrate assimilation (3); Nutrient uptake > nitrogen assimilation > ammonium assimilation (9); Nutrient uptake > nitrogen assimilation > glutamate deamination (4); Nutrient uptake > nitrogen assimilation > aspartate aminotransferase (5)
